Butanoate metabolism in Porphyromonas gingivalis TDC60
Subsystem of AGORA2 Porphyromonas gingivalis TDC60, a genome-scale metabolic model of Porphyromonas gingivalis TDC60, version 2.01. It holds 13 reactions and 9 genes.
Reactions are grouped by the subsystem they have in other AGORA2 strains.

reaction | equation | compartment | EC | gene rule | PMID
4-Hydroxybutanoate:NAD+ oxidoreductase | 4-Hydroxybutanoate + NAD+ <=> H+ + NADH + Succinic semialdehyde | cytoplasm | 1.1.1.61 | PGTDC60_RS07955 or WP_013816411.1 | -
succinate-semialdehyde dehydrogenase (NAD), reversible | H2O + NAD+ + Succinic semialdehyde <=> 2 H+ + NADH + Succinate | cytoplasm | 1.2.1.16, 1.2.1.24 | - | -
succinate-semialdehyde dehydrogenase (NADP), reversible | H2O + NADP+ + Succinic semialdehyde <=> 2 H+ + NADPH + Succinate | cytoplasm | 1.2.1.16 | - | -
Hydroxymethylglutaryl-CoA lyase | Hydroxymethylglutaryl-CoA => Acetoacetate + Acetyl-CoA | cytoplasm | 4.1.3.4 | - | -
butyrate---acetoacetate CoA-transferase | Acetoacetate + Butanoyl-CoA <=> Acetoacetyl-CoA + Butyrate | cytoplasm | 2.8.3.9 | PGTDC60_RS05035 or PGTDC60_RS04990 | -
acetoacetyl-CoA reductase reversible | Acetoacetyl-CoA + H+ + NADPH => (S)-3-hydroxybutanoyl-CoA(4-) + NADP+ | cytoplasm | - | PGTDC60_RS04965 or WP_004584446.1 or PGTDC60_RS04965 or WP_004584446.1 | -
3-keto-5-aminohexanoate cleavage enzyme | 3-keto-5-aminohexanoate + Acetyl-CoA => L-3-Aminobutyryl-CoA + Acetoacetate | cytoplasm | - | - | -
acetyl-CoA: 4-hydroxybutanoate CoA transferase | 4-Hydroxybutanoate + Acetyl-CoA <=> 4-Hydroxybutyryl-CoA + Acetate | cytoplasm | 2.8.3.- | PGTDC60_RS07960 | -
3-hydroxybutyryl-CoA dehydratase | 4-Hydroxybutyryl-CoA <=> 3-Butenoyl-CoA + H2O | cytoplasm | 4.2.1.55 | PGTDC60_RS07970 | -
Vinylacetyl-CoA delta3-delta2-isomerase | 3-Butenoyl-CoA <=> crotonoyl-CoA(4-) | cytoplasm | 5.3.3.3 | PGTDC60_RS07970 | -
acyl-CoA dehydrogenase (butanoyl-CoA) | crotonoyl-CoA(4-) + H+ + NADH => Butanoyl-CoA + NAD+ | cytoplasm | - | PGTDC60_RS04985 | -
Conversion of crotonoyl-CoA to butyryl-CoA by Bcd-Etf complex | crotonoyl-CoA(4-) + Oxidized ferredoxin + 2 H+ + 2 NADH <=> Butanoyl-CoA + Reduced ferredoxin + 2 NAD+ | cytoplasm | - | - | -
Ferredoxin:NAD oxidoreductase, generating a proton motive force, periplasmatic | Reduced ferredoxin [cytoplasm] + NAD+ [cytoplasm] <=> Oxidized ferredoxin [cytoplasm] + H+ [periplasm] + NADH [cytoplasm] | several | - | - | -

Genes: PGTDC60_RS07970, PGTDC60_RS07955, WP_013816411.1, PGTDC60_RS07960, PGTDC60_RS04985, PGTDC60_RS05035, PGTDC60_RS04990, PGTDC60_RS04965, WP_004584446.1